Ribosome 50S subunit in Brevinematales bacterium NS

Genome GCA_025266855.1 (Spirochaetota); 32 of 33 orthologous groups present.

- RplA, Ribosomal protein L1 (COG0081): BREVNS_1321 (QJR22071.1, 236 aa)
- RplB, Ribosomal protein L2 (COG0090): BREVNS_1608 (QJR22358.1, 276 aa)
- RplC, Ribosomal protein L3 (COG0087): BREVNS_1605 (QJR22355.1, 193 aa)
- RplD, Ribosomal protein L4 (COG0088): BREVNS_1606 (QJR22356.1, 213 aa)
- RplE, Ribosomal protein L5 (COG0094): BREVNS_1617 (QJR22367.1, 199 aa)
- RplF, Ribosomal protein L6P/L9E (COG0097): BREVNS_1620 (QJR22370.1, 179 aa)
- RplI, Ribosomal protein L9 (COG0359): BREVNS_1367 (QJR22117.1, 146 aa)
- RplJ, Ribosomal protein L10 (COG0244): BREVNS_1322 (QJR22072.1, 173 aa)
- RplK, Ribosomal protein L11 (COG0080): BREVNS_1320 (QJR22070.1, 145 aa)
- RplL, Ribosomal protein L7/L12 (COG0222): BREVNS_1323 (QJR22073.1, 130 aa)
- RplM, Ribosomal protein L13 (COG0102): BREVNS_0359 (QJR21109.1, 142 aa)
- RplN, Ribosomal protein L14 (COG0093): BREVNS_1615 (QJR22365.1, 122 aa)
- RplO, Ribosomal protein L15 (COG0200): BREVNS_1623 (QJR22373.1, 147 aa)
- RplP, Ribosomal protein L16/L10AE (COG0197): BREVNS_1612 (QJR22362.1, 137 aa)
- RplQ, Ribosomal protein L17 (COG0203): BREVNS_1632 (QJR22382.1, 129 aa)
- RplR, Ribosomal protein L18 (COG0256): BREVNS_1621 (QJR22371.1, 121 aa)
- RplS, Ribosomal protein L19 (COG0335): BREVNS_0460 (QJR21210.1, 154 aa)
- RplT, Ribosomal protein L20 (COG0292): BREVNS_0611 (QJR21361.1, 117 aa)
- RplU, Ribosomal protein L21 (COG0261): BREVNS_0765 (QJR21515.1, 113 aa)
- RplV, Ribosomal protein L22 (COG0091): BREVNS_1610 (QJR22360.1, 112 aa)
- RplW, Ribosomal protein L23 (COG0089): BREVNS_1607 (QJR22357.1, 89 aa)
- RplX, Ribosomal protein L24 (COG0198): BREVNS_1616 (QJR22366.1, 106 aa)
- RplY, Ribosomal protein L25 (general stress protein Ctc) (COG1825): BREVNS_1721 (QJR22471.1, 182 aa)
- RpmA, Ribosomal protein L27 (COG0211): BREVNS_0763 (QJR21513.1, 99 aa)
- RpmB, Ribosomal protein L28 (COG0227): BREVNS_0232 (QJR20982.1, 65 aa)
- RpmC, Ribosomal protein L29 (COG0255): BREVNS_1613 (QJR22363.1, 71 aa)
- RpmE, Ribosomal protein L31 (COG0254): BREVNS_2261 (QJR23011.1, 66 aa)
- RpmF, Ribosomal protein L32 (COG0333): BREVNS_1894 (QJR22644.1, 65 aa)
- RpmG, Ribosomal protein L33 (COG0267): BREVNS_1317 (QJR22067.1, 51 aa)
- RpmH, Ribosomal protein L34 (COG0230): BREVNS_0409 (QJR21159.1, 48 aa)
- RpmI, Ribosomal protein L35 (COG0291): BREVNS_0612 (QJR21362.1, 65 aa)
- RpmJ, Ribosomal protein L36 (COG0257): BREVNS_1627 (QJR22377.1, 42 aa)
Not found in this genome: RpmD (COG1841)
